AGORA2 Solobacterium moorei DSM 22971: Propanoate metabolism
Organism: Solobacterium moorei DSM 22971
8 reactions and 7 genes.

reaction | equation | compartment | EC | gene rule | PMID
2-Hydroxybutyrate:NAD+ Oxidoreductase | 2-Hydroxybutyrate + NAD+ <=> 2-Oxobutanoate + H+ + NADH | cytosol | 1.1.1.27 | g.207281.CDS.1481 | -
2-Oxobutanoate formate lyase | 2-Oxobutanoate + CoA => Formate + Propanoyl-CoA | cytosol | 2.3.1.54 | g.207281.CDS.489 | -
Phosphate acetyltransferase | phosphate + Propanoyl-CoA => CoA + Propanoyl phosphate | cytosol | 2.3.1.8 | g.207281.CDS.163 | -
Propionate kinase | ADP + Propanoyl phosphate <=> ATP + Propionate | cytosol | 2.7.2.1 | g.207281.CDS.750 | -
S 2 Methyl 3 oxopropanoyl CoA pyruvate carboxyltransferase | (S)-methylmalonyl-CoA(5-) + Pyruvate <=> Oxaloacetate + Propanoyl-CoA | cytosol | - | g.207281.CDS.696 | -
Malonyl CoA pyruvate carboxytransferase | Malonyl-CoA + Pyruvate <=> Acetyl-CoA + Oxaloacetate | cytosol | - | g.207281.CDS.696 | -
Acetoacetyl Coenzyme A:Acetate Coa-Transferase | Acetoacetate + ATP + CoA => Acetoacetyl-CoA + AMP + Diphosphate | cytosol | 6.2.1.16 | g.207281.CDS.720 and unknown gene | -
3-Oxopropanoate:NADP+ oxidoreductase (decarboxylating, CoA-acetylating) | CoA + 3-oxopropanoate + NADP+ <=> H+ + Malonyl-CoA + NADPH | cytosol | - | g.207281.CDS.1149 | -